Organism: Alkalicella caledoniensis. Proteins placed by automatic annotation (unreviewed entries).

Other members. Genes: HYG86_03275 (A0A7G9W593)

Pathway: Fe-Mo cofactor biosynthesis (cofactor biosynthesis) in Alkalicella caledoniensis.
